AGORA2 Enterococcus faecalis ERR2221223: Terpenoid backbone biosynthesis
Organism: Enterococcus faecalis ERR2221223
12 reactions and 6 genes.

- Glyceraldehyde 3-phosphate + proton + Pyruvate => Carbon dioxide + 1-deoxy-D-xylulose 5-phosphate in the cytosol. 1-deoxy-D-xylulose 5-phosphate synthase (EC 4.1.3.37), no gene assigned. MetaNetX MNXR55306.
- 1-deoxy-D-xylulose 5-phosphate + proton + Nicotinamide adenine dinucleotide phosphate - reduced => 2-C-methyl-D-erythritol 4-phosphate + Nicotinamide adenine dinucleotide phosphate in the cytosol. 1-deoxy-D-xylulose reductoisomerase (EC 1.1.1.267), no gene assigned.
- 2-C-methyl-D-erythritol 4-phosphate + CTP + proton => 4-(cytidine 5-diphospho)-2-C-methyl-D-erythritol + Diphosphate in the cytosol. 2-C-methyl-D-erythritol 4-phosphate cytidylyltransferase (EC 2.7.7.60), encoded by ERR2221223.contigs.RAST.CDS.1100. MetaNetX MNXR69431.
- 4-(cytidine 5-diphospho)-2-C-methyl-D-erythritol + ATP => 2-phospho-4-(cytidine 5-diphospho)-2-C-methyl-D-erythritol + ADP + proton in the cytosol. 4-(cytidine 5-diphospho)-2-C-methyl-D-erythritol kinase (EC 2.7.1.148), encoded by ERR2221223.contigs.RAST.CDS.820. MetaNetX MNXR1102.
- 2-phospho-4-(cytidine 5-diphospho)-2-C-methyl-D-erythritol => 2-C-methyl-D-erythritol 2,4-cyclodiphosphate + CMP in the cytosol. 2-C-methyl-D-erythritol 2,4-cyclodiphosphate synthase (EC 4.6.1.12), encoded by ERR2221223.contigs.RAST.CDS.811. MetaNetX MNXR3474.
- 2-C-methyl-D-erythritol 2,4-cyclodiphosphate + Nicotinamide adenine dinucleotide - reduced => 1-hydroxy-2-methyl-2-(E)-butenyl 4-diphosphate + Water + Nicotinamide adenine dinucleotide in the cytosol. 2C-methyl-D-erythritol 2,4 cyclodiphosphate dehydratase (EC 1.17.7.1), no gene assigned. MetaNetX MNXR55700.
- 1-hydroxy-2-methyl-2-(E)-butenyl 4-diphosphate + proton + Nicotinamide adenine dinucleotide - reduced => Dimethylallyl diphosphate + Water + Nicotinamide adenine dinucleotide in the cytosol. 1-hydroxy-2-methyl-2-(E)-butenyl 4-diphosphate reductase (dmpp) (EC 1.17.1.2), no gene assigned. MetaNetX MNXR68731.
- 2-trans,6-trans,10-trans-geranylgeranyl diphosphate(3-) + Isopentenyl diphosphate => all-trans-Pentaprenyl diphosphate + Diphosphate in the cytosol. geranylgeranyltranstransferase (EC 2.5.1.81), encoded by (ERR2221223.contigs.RAST.CDS.1148 or ERR2221223.contigs.RAST.CDS.9) or ERR2221223.contigs.RAST.CDS.10. MetaNetX MNXR71442.
- Isopentenyl diphosphate + all-trans-Pentaprenyl diphosphate => all-trans-Hexaprenyl diphosphate + Diphosphate in the cytosol. trans-pentaprenyltranstransferase (EC 2.5.1.90), encoded by (ERR2221223.contigs.RAST.CDS.1148 or ERR2221223.contigs.RAST.CDS.9) or ERR2221223.contigs.RAST.CDS.10. MetaNetX MNXR74519.
- all-trans-Hexaprenyl diphosphate + Isopentenyl diphosphate => all-trans-Heptaprenyl diphosphate + Diphosphate in the cytosol. trans-hexaprenyltranstransferase (EC 2.5.1.30), encoded by ERR2221223.contigs.RAST.CDS.10 and (ERR2221223.contigs.RAST.CDS.9 or ERR2221223.contigs.RAST.CDS.1148). MetaNetX MNXR69238.
- all-trans-Heptaprenyl diphosphate + Isopentenyl diphosphate => all-trans-Octaprenyl diphosphate + Diphosphate in the cytosol. all-trans-Heptaprenyltransferase (EC 2.5.1.90), no gene assigned. MetaNetX MNXR74518.
- Farnesyl diphosphate + 4 Isopentenyl diphosphate => all-trans-Heptaprenyl diphosphate + 4 Diphosphate in the cytosol. prenyl transferase (EC 2.5.1.30), no gene assigned.